# Arginine biosynthesis - Campylobacter helveticus
KEGG pathway chv00220
Organism: Campylobacter helveticus (Prokaryotes > Bacteria > Campylobacterota > Campylobacter)
Projected from a reference pathway through KEGG orthologs, so not all of it need apply to this organism.
Class: Metabolism > Amino acid metabolism

[Arginine biosynthesis, ornithine => arginine (module M00844, complete in this genome)]
(1) Carbamoyl phosphate + L-Ornithine => L-Citrulline. Carbamoyl phosphate + L-Ornithine <=> Orthophosphate + L-Citrulline (R01398, EC 2.1.3.3). Catalysed by ornithine carbamoyltransferase: argF (CHELV3228_1551).
(2) L-Citrulline + L-Aspartate => N-(L-Arginino)succinate. ATP + L-Citrulline + L-Aspartate <=> AMP + Diphosphate + N-(L-Arginino)succinate (R01954, EC 6.3.4.5). Catalysed by argininosuccinate synthase: argG (CHELV3228_0818).
(3) N-(L-Arginino)succinate => L-Arginine + Fumarate. N-(L-Arginino)succinate <=> Fumarate + L-Arginine (R01086, EC 4.3.2.1). Catalysed by argininosuccinate lyase: argH (CHELV3228_1408).

[Arginine biosynthesis, glutamate => acetylcitrulline => arginine (module M00845, partly present)]
(1) L-Glutamate => N-Acetyl-L-glutamate. Acetyl-CoA + L-Glutamate <=> CoA + N-Acetyl-L-glutamate (R00259, EC 2.3.1.1). Catalysed by N-acetylglutamate synthase: argO (CHELV3228_0015).
(2) N-Acetyl-L-glutamate => N-Acetyl-L-glutamate 5-phosphate. ATP + N-Acetyl-L-glutamate <=> ADP + N-Acetyl-L-glutamate 5-phosphate (R02649, EC 2.7.2.8). Catalysed by acetylglutamate kinase: argB (CHELV3228_0014).
(3) N-Acetyl-L-glutamate 5-phosphate => N-Acetyl-L-glutamate 5-semialdehyde. N-Acetyl-L-glutamate 5-semialdehyde + Orthophosphate + NADP+ <=> N-Acetyl-L-glutamate 5-phosphate + NADPH + H+ (R03443, EC 1.2.1.38). Catalysed by N-acetyl-gamma-glutamyl-phosphate reductase: argC (CHELV3228_0016).
(4) N-Acetyl-L-glutamate 5-semialdehyde => N-Acetylornithine. N-Acetylornithine + 2-Oxoglutarate <=> N-Acetyl-L-glutamate 5-semialdehyde + L-Glutamate (R02283, EC 2.6.1.11). Catalysed by acetylornithine/N-succinyldiaminopimelate aminotransferase: argD (CHELV3228_0013).
(5) N-Acetylornithine + Carbamoyl phosphate => N-Acetyl-L-citrulline. Reaction R07245. No gene is listed for this step.
(6) N-Acetyl-L-citrulline => L-Citrulline. Reaction R09107. No gene is listed for this step.
(7) L-Citrulline + L-Aspartate => N-(L-Arginino)succinate. Reaction R01954 (argG), as in step 2 of module M00844.
(8) N-(L-Arginino)succinate => L-Arginine + Fumarate. Reaction R01086 (argH), as in step 3 of module M00844.

[Ornithine-ammonia cycle (module M00978, partly present)]
(1) Ammonia => L-Glutamine. ATP + L-Glutamate + Ammonia <=> ADP + Orthophosphate + L-Glutamine (R00253, EC 6.3.1.2). Catalysed by glutamine synthetase: glnA (CHELV3228_1187).
(2) L-Glutamine => Carbamoyl phosphate. 2 ATP + L-Glutamine + HCO3- + H2O <=> 2 ADP + Orthophosphate + L-Glutamate + Carbamoyl phosphate (R00575, EC 6.3.5.5). Catalysed by carbamoyl-phosphate synthase large subunit: carB (CHELV3228_1619); carbamoyl-phosphate synthase small subunit: carA (CHELV3228_1730).
(3) Carbamoyl phosphate => L-Citrulline. Reaction R01398 (argF), as in step 1 of module M00844.
(4) L-Citrulline => N-(L-Arginino)succinate. Reaction R01954 (argG), as in step 2 of module M00844.
(5) N-(L-Arginino)succinate => L-Arginine. Reaction R01086 (argH), as in step 3 of module M00844.
(6) L-Arginine => CO2 + Ammonia. Reaction R13308. No gene is listed for this step.

[Further reactions]
L-Glutamine => Ammonia. L-Glutamine + H2O <=> L-Glutamate + Ammonia (R00256, EC 3.5.1.2, 6.3.5.5). Catalysed by carbamoyl-phosphate synthase large subunit: carB; carbamoyl-phosphate synthase small subunit: carA; phosphoribosylformylglycinamidine synthase subunit PurQ / glutaminase: purQ (CHELV3228_1565).
2-Oxoglutarate => L-Glutamate. L-Aspartate + 2-Oxoglutarate <=> Oxaloacetate + L-Glutamate (R00355, EC 2.6.1.1). Catalysed by aspartate aminotransferase: aspB (CHELV3228_1250).

[Modules complete in this genome]
Arginine biosynthesis, ornithine => arginine (M00844)
